Clusters of the STRING functional association network
Organism: Liquorilactobacillus mali
Each line gives the genes, then the name.

KRN30007.1, KRN30010.1, KRN30011.1, KRN30012.1, KRN27195.1, KRN27196.1, KRN27197.1, KRN27198.1, KRN27203.1, KRN27204.1, KRN27205.1, KRN27206.1, KRN32126.1, KRN32127.1, KRN32128.1, KRN32129.1, KRN26900.1, KRN26901.1, KRN26902.1, KRN26903.1 -> Mixed, incl. ABC-type maltose transporter activity, and Bacterial extracellular solute-binding protein
KRN27195.1, KRN27196.1, KRN27197.1, KRN27198.1, KRN26900.1, KRN26901.1, KRN26902.1, KRN26903.1 -> Mixed, incl. ABC-type maltose transporter activity, and Bacterial extracellular solute-binding protein
KRN30007.1, KRN30010.1, KRN30011.1, KRN30012.1, KRN32126.1, KRN32127.1, KRN32128.1, KRN32129.1 -> Mixed, incl. ABC-type maltose transporter activity, and Bacterial extracellular solute-binding protein
leuS, trmB, KRN34227.1, ileS, serS, KRN30000.1, gltX, valS, asnS, pheS, pheT, pyrG, lysS, metG, trpS, KRN26863.1, argS, alaS, aspS, hisS, proS, KRN30202.1, ligA, KRN30204.1, gatC, gatA, gatB, KRN30209.1, tyrS -> Aminoacyl-tRNA biosynthesis, and Amidase
KRN30003.1, KRN30004.1, KRN30005.1, KRN30006.1, KRN30008.1, KRN30009.1, KRN30013.1, KRN30014.1 -> Mixed, incl. Mtb iron assimilation by chelation, and Hexosaminidase activity
KRN29811.1, KRN29812.1, KRN29813.1, KRN29814.1, potA, KRN30217.1, KRN30218.1, KRN30219.1, KRN30220.1, KRN30221.1, KRN30222.1 -> Polyamine transport, and Binding-protein-dependent transport system inner membrane component
KRN30217.1, KRN30218.1, KRN30219.1, KRN30220.1, KRN30221.1, KRN30222.1 -> Mixed, incl. Putrescine transport, and Histidinol-phosphatase activity
leuS, KRN34227.1, ileS, gltX, valS, pheS, pheT, pyrG, lysS, metG, KRN26863.1, argS, alaS, aspS, hisS, proS, tyrS -> tRNA aminoacylation
KRN29811.1, KRN29812.1, KRN29813.1, KRN29814.1, potA -> Polyamine transport, and EamA domain
leuS, ileS, gltX, valS, pyrG, lysS, metG, argS, alaS, aspS, hisS, proS -> tRNA aminoacylation
KRN29088.1, KRN29089.1, KRN29090.1, ecfA, ecfA-2, ecfT, truA, KRN33095.1, KRN33132.1, KRN33133.1, KRN33134.1, KRN27375.1, KRN27250.1, pdxS, pdxT, KRN26991.1, KRN32143.1, KRN32144.1, KRN26721.1, KRN26722.1, KRN26723.1, KRN26584.1, KRN26585.1, KRN31181.1 -> Mixed, incl. ABC transporter, CbiO/EcfA subunit, and ECF transporter, substrate-specific component
KRN29088.1, KRN29089.1, KRN29090.1, ecfA, ecfA-2, ecfT, truA, KRN33095.1, KRN33132.1, KRN33133.1, KRN33134.1, KRN27375.1, KRN26991.1, KRN26721.1, KRN26722.1, KRN26723.1, KRN26584.1, KRN26585.1, KRN31181.1 -> Mixed, incl. ABC transporter, CbiO/EcfA subunit, and ECF transporter, substrate-specific component
KRN29088.1, KRN29089.1, KRN29090.1, ecfA, ecfA-2, ecfT, KRN33095.1, KRN33132.1, KRN33133.1, KRN33134.1, KRN27375.1, KRN31181.1 -> Mixed, incl. ABC transporter, CbiO/EcfA subunit, and BioY family
ecfA, ecfA-2, ecfT, KRN33095.1, KRN27375.1 -> BioY family, and ABC transporter, CbiO/EcfA subunit
leuS, ileS, gltX, lysS, metG, argS, proS -> Aminoacyl-tRNA synthetase, class Ia, anticodon-binding, and tRNA synthetases class II (D, K and N)
KRN27250.1, pdxS, pdxT, KRN32143.1, KRN32144.1 -> Vitamin B6 metabolic process, and ECF transporter, substrate-specific component-like
KRN34226.1, msrB, KRN29835.1, KRN28527.1, KRN28528.1, KRN28529.1, KRN28530.1, pstB, pstB-2, KRN28533.1, KRN28534.1, KRN28535.1, KRN28536.1, KRN33142.1, ppk, KRN33144.1, KRN27155.1, KRN26875.1, KRN26876.1, msrA, KRN26878.1, KRN26879.1, KRN31158.1, nfo, KRN30405.1, msrA-2, KRN30409.1 -> Mixed, incl. Inorganic anion transport, and Exopolyphosphatase activity
KRN28528.1, KRN28529.1, KRN28530.1, pstB, pstB-2, KRN28533.1, KRN28534.1, KRN28535.1, KRN28536.1, KRN33142.1, ppk, KRN33144.1, KRN27155.1, KRN31158.1 -> Phosphate ion transport, and Exopolyphosphatase activity
KRN28528.1, KRN28529.1, KRN28530.1, pstB, pstB-2, KRN28533.1 -> Phosphate ion transport
KRN34226.1, msrB, KRN29835.1, KRN28527.1, KRN26875.1, KRN26876.1, msrA, KRN26878.1, KRN26879.1, nfo, KRN30405.1, msrA-2, KRN30409.1 -> Mixed, incl. Oxidoreductase activity, acting on a sulfur group of donors, disulfide as acceptor, and HIT-like domain
KRN34226.1, msrB, KRN29835.1, msrA, msrA-2 -> Oxidoreductase activity, acting on a sulfur group of donors, disulfide as acceptor, and Arachidonic acid metabolism
KRN28527.1, KRN26875.1, KRN26876.1, KRN26878.1, KRN26879.1 -> Mixed, incl. HIT-like domain, and Peptidase family C69
KRN29816.1, KRN29817.1, KRN29844.1, KRN29077.1, KRN29078.1, KRN29079.1, KRN29080.1, hutU, hutI, KRN29083.1, KRN29084.1, KRN28031.1, KRN28032.1, KRN28033.1, KRN28034.1, KRN28043.1, KRN28044.1, KRN28045.1, KRN28046.1, KRN28047.1, KRN33078.1, KRN33082.1, KRN33083.1, KRN33084.1, KRN33085.1, KRN33086.1, KRN33087.1, KRN33088.1, KRN33089.1, KRN33090.1, KRN33091.1, KRN33092.1, KRN33093.1, KRN33094.1, KRN33202.1, KRN27500.1, KRN27501.1, KRN27502.1, KRN27074.1, KRN27075.1, KRN27098.1, KRN32082.1, KRN32104.1, KRN32105.1, KRN26769.1, KRN26770.1, KRN26771.1, KRN26643.1, KRN26644.1, KRN26632.1, KRN26492.1, KRN26493.1, KRN26494.1, KRN26495.1, KRN30243.1, KRN30108.1, KRN30109.1, KRN30110.1, KRN30111.1, KRN30112.1 -> Mixed, incl. Sulfur metabolism, and Cellular amino acid catabolic process
KRN28031.1, KRN28032.1, KRN28033.1, KRN28034.1, KRN28043.1, KRN28044.1, KRN28045.1, KRN28046.1, KRN28047.1, KRN33078.1, KRN33082.1, KRN33083.1, KRN33084.1, KRN33085.1, KRN33086.1, KRN33087.1, KRN33088.1, KRN33089.1, KRN33090.1, KRN33091.1, KRN33092.1, KRN33093.1, KRN33094.1, KRN33202.1, KRN27074.1, KRN27075.1, KRN32104.1, KRN32105.1, KRN26643.1, KRN26644.1, KRN26632.1 -> Mostly uncharacterized, incl. Riboflavin metabolism, and Tetracycline transcriptional regulator, TetR
KRN28031.1, KRN28032.1, KRN28033.1, KRN28034.1, KRN33078.1, KRN33082.1, KRN33083.1, KRN33084.1, KRN33085.1, KRN33086.1, KRN33087.1, KRN33088.1, KRN33089.1, KRN33090.1, KRN33091.1, KRN33092.1, KRN33093.1, KRN33094.1 -> Mostly uncharacterized, incl. Two-component regulatory system, and VanZ-like
KRN28031.1, KRN28032.1, KRN28033.1, KRN28034.1, KRN33078.1, KRN33082.1, KRN33083.1, KRN33084.1, KRN33085.1, KRN33086.1, KRN33087.1, KRN33088.1 -> Mixed, incl. Two-component regulatory system, and VanZ-like
KRN33082.1, KRN33083.1, KRN33084.1, KRN33085.1, KRN33086.1, KRN33087.1 -> Mixed, incl. ApbE family, and Two-component regulatory system
KRN33089.1, KRN33090.1, KRN33091.1, KRN33092.1, KRN33093.1, KRN33094.1 -> Mixed, incl. Mannosylation, and Suppression of apoptosis
KRN28043.1, KRN28044.1, KRN28045.1, KRN28046.1, KRN28047.1, KRN33202.1, KRN27074.1, KRN27075.1, KRN32104.1, KRN32105.1, KRN26643.1, KRN26644.1, KRN26632.1 -> Mixed, incl. Riboflavin metabolism, and MatE
KRN33202.1, KRN27074.1, KRN27075.1, KRN32104.1, KRN32105.1, KRN26643.1, KRN26644.1, KRN26632.1 -> Mixed, incl. Riboflavin metabolism, and MatE
KRN28043.1, KRN28044.1, KRN28045.1, KRN28046.1, KRN28047.1 -> Mixed, incl. Antibiotic biosynthetic process, and Tetracycline transcriptional regulator, TetR
KRN29816.1, KRN29817.1, KRN29844.1, KRN29077.1, KRN29078.1, KRN29079.1, KRN29080.1, hutU, hutI, KRN29083.1, KRN29084.1, KRN27500.1, KRN27501.1, KRN27502.1, KRN27098.1, KRN32082.1, KRN26769.1, KRN26770.1, KRN26771.1, KRN26492.1, KRN26493.1, KRN26494.1, KRN26495.1, KRN30243.1, KRN30108.1, KRN30109.1, KRN30110.1, KRN30111.1, KRN30112.1 -> Mixed, incl. Sulfur metabolism, and Cellular amino acid catabolic process
KRN29844.1, KRN29077.1, KRN29078.1, KRN27502.1, KRN26769.1, KRN26770.1, KRN26771.1, KRN26495.1, KRN30108.1, KRN30109.1, KRN30110.1, KRN30111.1, KRN30112.1 -> Sulfur metabolism, and Acyltransferase family
KRN29077.1, KRN29078.1, KRN26769.1, KRN26770.1, KRN26771.1, KRN26495.1 -> SsuA/THI5-like, and Sulfur metabolism
KRN30108.1, KRN30109.1, KRN30110.1, KRN30111.1, KRN30112.1 -> Mixed, incl. CoA-ligase activity, and SsuA/THI5-like
KRN29079.1, KRN29080.1, hutU, hutI, KRN29083.1, KRN29084.1, KRN27098.1, KRN32082.1, KRN26492.1, KRN26493.1, KRN26494.1, KRN30243.1 -> Mixed, incl. Cellular amino acid catabolic process, and Purine nucleobase metabolic process
KRN29079.1, KRN29080.1, hutU, hutI, KRN29083.1, KRN29084.1 -> Mixed, incl. Histidine metabolism, and Response to cold
KRN34306.1, KRN34307.1, KRN34308.1, KRN29099.1, KRN29100.1, KRN29105.1, KRN29106.1, KRN29107.1, KRN28025.1, KRN28029.1, KRN28030.1, KRN28037.1, KRN28038.1, KRN28039.1, KRN28040.1, KRN28041.1, KRN28042.1, KRN32075.1, KRN32098.1, KRN32102.1, KRN32103.1, KRN32120.1, KRN32121.1, KRN26881.1, KRN26882.1, KRN26883.1, KRN26884.1, KRN26885.1, KRN26886.1, KRN26887.1, KRN26890.1, KRN31646.1, KRN31647.1, KRN31648.1, KRN31649.1, KRN31650.1, KRN31651.1, KRN31140.1, KRN31141.1, KRN30679.1, KRN30680.1, KRN26423.1, KRN30230.1, KRN30233.1 -> Mostly uncharacterized, incl. Regulation of growth rate, and DNA-binding HTH domain, TetR-type
KRN34306.1, KRN34307.1, KRN34308.1, KRN29099.1, KRN29100.1, KRN29105.1, KRN29106.1, KRN29107.1, KRN32075.1, KRN32120.1, KRN32121.1, KRN26890.1, KRN31646.1, KRN31647.1, KRN31648.1, KRN31649.1, KRN31650.1, KRN31651.1, KRN31140.1, KRN31141.1, KRN30230.1, KRN30233.1 -> Mixed, incl. Regulation of growth rate, and AP2-like integrase, N-terminal domain
KRN34306.1, KRN34307.1, KRN34308.1, KRN29105.1, KRN29106.1, KRN29107.1, KRN32120.1, KRN32121.1, KRN26890.1, KRN31140.1, KRN31141.1 -> Mixed, incl. Regulation of growth rate, and Nucleoside transport
